Oxidative phosphorylation in Raineyella fluvialis

Class: Energy metabolism. Proteins placed by automatic annotation (unreviewed entries).

Member: cytochrome-c oxidase (EC 7.1.1.9). Genes: ctaD (Rai3103_11545, A0A5Q2FCT9)
  4 Fe(II)-[cytochrome c] + O2 + 8 H(+)(in) = 4 Fe(III)-[cytochrome c] + 2 H2O + 4 H(+)(out) [RHEA:11436]
